Organism: Diaporthe helianthi. Proteins placed by automatic annotation (unreviewed entries).

Sub-pathway: xanthine from guanine
Step 1 of 1: guanine deaminase (EC 3.5.4.3). Genes: DHEL01_v210807 (A0A2P5HKL8)
  guanine + H2O + H(+) = xanthine + NH4(+) [RHEA:14665]

Pathway: guanine degradation (purine metabolism) in Diaporthe helianthi.
